Organism: Trifolium pratense
Source: MapMan bin assignment (PLAZA 5.0)

Genes assigned to this bin (16):
TPR.G15280, TPR.G15283, TPR.G15293, TPR.G16414, TPR.G17218, TPR.G17490, TPR.G20980, TPR.G2479, TPR.G24818, TPR.G25991, TPR.G27366, TPR.G27545, TPR.G29444, TPR.G29515, TPR.G5633, TPR.G620

MapMan bin: Vesicle trafficking > post-Golgi trafficking > target membrane fusion > membrane fusion complexes > R-type SNARE longin components > VAMP7-group component
Identifier: 22.3.5.1.5.1
Parent bin: Vesicle trafficking > post-Golgi trafficking > target membrane fusion > membrane fusion complexes > R-type SNARE longin components
